Organism: Pantoea alhagi. Proteins placed by automatic annotation (unreviewed entries).

Member: glucose-1-phosphate adenylyltransferase (EC 2.7.7.27). Genes: glgC (B1H58_06100, A0A1W6B3E8)
  alpha-D-glucose 1-phosphate + ATP + H(+) = ADP-alpha-D-glucose + diphosphate [RHEA:12120]
Member: starch synthase (EC 2.4.1.21). Genes: glgA (B1H58_06095, A0A1W6B3K6)
  [(1->4)-alpha-D-glucosyl](n) + ADP-alpha-D-glucose = [(1->4)-alpha-D-glucosyl](n+1) + ADP + H(+) [RHEA:18189]
Other members. Genes: glgB (B1H58_06110, A0A1W6B3H6)

Pathway: glycogen biosynthesis (glycan biosynthesis) in Pantoea alhagi.
